Pathway: Methane metabolism - Aciduricibacillus chroicocephali
KEGG pathway achp00680
Organism: Aciduricibacillus chroicocephali (Prokaryotes > Bacteria > Bacilli > Aciduricibacillus)
Projected from a reference pathway through KEGG orthologs, so not all of it need apply to this organism.
Only part of this genome's gene assignments is listed here.
Class: Metabolism > Energy metabolism

Serine biosynthesis, glycerate-3P => serine (module M00020, partly present)
Step 1: 3-Phospho-D-glycerate => 3-Phosphonooxypyruvate. 3-Phospho-D-glycerate + NAD+ <=> 3-Phosphonooxypyruvate + NADH + H+ (R01513, EC 1.1.1.95). Catalysed by D-3-phosphoglycerate dehydrogenase / 2-oxoglutarate reductase: serA (QR721_05135).
Step 2: 3-Phosphonooxypyruvate => O-Phospho-L-serine. Reaction R04173.
Step 3: O-Phospho-L-serine => L-Serine. O-Phospho-L-serine + H2O <=> L-Serine + Orthophosphate (R00582, EC 3.1.3.3). Catalysed by phosphoserine phosphatase: QR721_05130.

Further reactions
Glycine => L-Serine. 5,10-Methylenetetrahydrofolate + Glycine + H2O <=> Tetrahydrofolate + L-Serine (R00945, EC 2.1.2.1). Catalysed by glycine hydroxymethyltransferase: glyA (QR721_11215).
2-Phospho-D-glycerate <=> Phosphoenolpyruvate. 2-Phospho-D-glycerate <=> Phosphoenolpyruvate + H2O (R00658, EC 4.2.1.11). Catalysed by enolase 1/2/3: eno (QR721_09840).
Oxaloacetate => (S)-Malate. (S)-Malate + NAD+ <=> Oxaloacetate + NADH + H+ (R00342, EC 1.1.1.37). Catalysed by malate dehydrogenase: mdh (QR721_08950).
Acetate <=> Acetyl-CoA. ATP + Acetate + CoA <=> AMP + Diphosphate + Acetyl-CoA (R00235, EC 6.2.1.1). Catalysed by acetyl-CoA synthetase: acsA (QR721_00090).
(2R)-3-Sulfolactate => 3-Sulfopyruvate. (2R)-3-Sulfolactate + NAD+ <=> 3-Sulfopyruvate + NADH + H+ (R07136, EC 1.1.1.37). Catalysed by malate dehydrogenase: mdh.
Glycerone phosphate <=> D-Fructose 1,6-bisphosphate. D-Fructose 1,6-bisphosphate <=> Glycerone phosphate + D-Glyceraldehyde 3-phosphate (R01068, EC 4.1.2.13). Catalysed by fructose-bisphosphate aldolase, class I: QR721_13135.
D-Fructose 1,6-bisphosphate => D-Fructose 6-phosphate. D-Fructose 1,6-bisphosphate + H2O <=> D-Fructose 6-phosphate + Orthophosphate (R00762, EC 3.1.3.11). Catalysed by fructose-1,6-bisphosphatase II: glpX (QR721_11375).
D-Fructose 6-phosphate => D-Fructose 1,6-bisphosphate. ATP + D-Fructose 6-phosphate <=> ADP + D-Fructose 1,6-bisphosphate (R00756, EC 2.7.1.11). Catalysed by 6-phosphofructokinase 1: pfkA (QR721_08980).
L-Serine => 5,10-Methylenetetrahydromethanopterin. L-Serine + 5,6,7,8-Tetrahydromethanopterin <=> 5,10-Methylenetetrahydromethanopterin + Glycine + H2O (R09099, EC 2.1.2.1). Catalysed by glycine hydroxymethyltransferase: glyA.
2-Phospho-D-glycerate <=> 3-Phospho-D-glycerate (R01518, EC 5.4.2.11, 5.4.2.12). Catalysed by 2,3-bisphosphoglycerate-dependent phosphoglycerate mutase: QR721_03670; 2,3-bisphosphoglycerate-independent phosphoglycerate mutase: gpmI (QR721_09845).
Formate => CO2. Formate + NAD+ <=> H+ + CO2 + NADH (R00519, EC 1.17.1.9). Catalysed by formate dehydrogenase major subunit: fdhF (QR721_05200), fdhF (QR721_12325), fdhF (QR721_13330).
Coenzyme F420 => Coenzyme F420-3. ATP + Coenzyme F420 + L-Glutamate <=> ADP + Coenzyme F420-3 + Orthophosphate (R09401, EC 6.3.2.32). Catalysed by gamma-F420-2:alpha-L-glutamate ligase: QR721_08535.
S-(Hydroxymethyl)glutathione => S-Formylglutathione. S-(Hydroxymethyl)glutathione + NAD+ <=> S-Formylglutathione + NADH + H+ (R06983, EC 1.1.1.284). Catalysed by S-(hydroxymethyl)glutathione dehydrogenase / alcohol dehydrogenase: QR721_03105, QR721_03260, QR721_13400.
S-Formylglutathione => Formate. S-Formylglutathione + H2O <=> Formate + Glutathione (R00527, EC 3.1.2.12). Catalysed by S-formylglutathione hydrolase: fghA (QR721_13405).
